# Chloroalkane and chloroalkene degradation - Streptococcus orisratti subsp. futianensis FT1-55
KEGG pathway sori00625
Organism: Streptococcus orisratti subsp. futianensis FT1-55
Derived from the reference map by orthology, which does not show that the pathway is active here.
Only part of this genome's gene assignments is listed here.
Class: Metabolism > Xenobiotics biodegradation and metabolism

Reactions:
trans-3-Chloro-2-propene-1-ol => trans-3-Chloroallyl aldehyde. trans-3-Chloro-2-propene-1-ol + NAD+ <=> trans-3-Chloroallyl aldehyde + NADH + H+ (R05233, EC 1.1.1.1). Catalysed by acetaldehyde dehydrogenase / alcohol dehydrogenase: adhE (ACOX92_08150).
cis-3-Chloro-2-propene-1-ol => cis-3-Chloroallyl aldehyde. cis-3-Chloro-2-propene-1-ol + NAD+ <=> cis-3-Chloroallyl aldehyde + NADH + H+ (R05234, EC 1.1.1.1). Catalysed by acetaldehyde dehydrogenase / alcohol dehydrogenase: adhE.
